Phenylacetate degradation in Caballeronia insecticola

Class: Aromatic compound metabolism. Proteins placed by automatic annotation (unreviewed entries).

Member: phenylacetate--CoA ligase (EC 6.2.1.30). Genes: paaK (BRPE64_ACDS14770, R4WWC5), BRPE64_ACDS24370 (R4WY95)
  2-phenylacetate + ATP + CoA = phenylacetyl-CoA + AMP + diphosphate [RHEA:20956]
